Organism: Clavibacter michiganensis subsp. michiganensis NCPPB 382. Proteins placed by automatic annotation (unreviewed entries).

Sub-pathway: N(2)-acetyl-L-ornithine from L-glutamate
Step 1 of 4: amino-acid N-acetyltransferase (EC 2.3.1.1); glutamate N-acetyltransferase (EC 2.3.1.35). Genes: argJ (CMM_2000, A5CSI7)
  L-glutamate + acetyl-CoA = N-acetyl-L-glutamate + CoA + H(+) [RHEA:24292]
  N(2)-acetyl-L-ornithine + L-glutamate = N-acetyl-L-glutamate + L-ornithine [RHEA:15349]
Step 4 of 4: acetylornithine transaminase (EC 2.6.1.11). Genes: argD (CMM_1998, A5CSJ4)
  N(2)-acetyl-L-ornithine + 2-oxoglutarate = N-acetyl-L-glutamate 5-semialdehyde + L-glutamate [RHEA:18049]

Sub-pathway: carbamoyl phosphate from bicarbonate
Step 1 of 1: carbamoyl-phosphate synthase (glutamine-hydrolyzing) (EC 6.3.5.5). Genes: carA (CMM_1783, A5CRX6)
  hydrogencarbonate + L-glutamine + 2 ATP + H2O = carbamoyl phosphate + L-glutamate + 2 ADP + phosphate + 2 H(+) [RHEA:18633]
  L-glutamine + H2O = L-glutamate + NH4(+) [RHEA:15889]

Pathway: L-arginine biosynthesis (amino-acid biosynthesis) in Clavibacter michiganensis subsp. michiganensis NCPPB 382.
